A KEGG organism pathway
Organism: Vitis vinifera (wine grape) (Eukaryotes > Plants > Eudicots > Grape family)
The steps and any description are KEGG's general ones. This genome's genes are matched to them by orthology.

[Genes]
  100247800: F-actin-capping protein subunit alpha [K10364]
  100242539: probable F-actin-capping protein subunit beta [K10365]
  100242642: enolase 1 [K01689; EC 4.2.1.11]
  100254950: enolase [K01689; EC 4.2.1.11]
  100256026: enolase 1, chloroplastic [K01689; EC 4.2.1.11]
  100265663: cytosolic enolase 3 [K01689; EC 4.2.1.11]
  100252323: AMP deaminase isoform X1 [K01490; EC 3.5.4.6]
  100265525: probable AMP deaminase isoform X3 [K01490; EC 3.5.4.6]
  100244053: SUN domain-containing protein 1 [K19347]
  100253922: LIM domain-containing protein WLIM1 [K28541]
  100260380: LIM domain-containing protein WLIM1 [K28541]
  100263273: LIM domain-containing protein WLIM2b [K28541]
  100266902: LIM domain-containing protein WLIM1 [K28541]

This pathway is Cytoskeleton in muscle cells - Vitis vinifera (wine grape).
KEGG pathway vvi04820
Class: Cellular Processes > Cell motility
